Protein homeostasis > autophagy > phagophore expansion > ATG8-binding cargo receptor activities > cargo receptor protein (PUX7/8/9/13)
Tripterygium wilfordii, MapMan bin assignment (PLAZA 5.0)

Identifier: 19.3.3.1.4
Parent bin: Protein homeostasis > autophagy > phagophore expansion > ATG8-binding cargo receptor activities

Genes assigned to this bin (6):
TWI77G0239, TWI81G0934, TWI60G1702, TWI59G0816, TWI74G0827, TWI14G0634
